A KEGG organism pathway
Organism: Candidatus Chlorohelix allophototropha (Prokaryotes > Bacteria > Chloroflexota > Chlorohelix)
Derived from the reference map by orthology, which does not show that the pathway is active here.

## Reactions
  Methylphosphonate => alpha-D-Ribose 1-methylphosphonate 5-triphosphate. ATP + Methylphosphonate <=> alpha-D-Ribose 1-methylphosphonate 5-triphosphate + Adenine (R10185, EC 2.7.8.37). Catalysed by alpha-D-ribose 1-methylphosphonate 5-triphosphate synthase subunit PhnL: OZ401_002716, OZ401_002733; alpha-D-ribose 1-methylphosphonate 5-triphosphate synthase subunit PhnI: OZ401_002719, OZ401_002730; alpha-D-ribose 1-methylphosphonate 5-triphosphate synthase subunit PhnH: phnH (OZ401_002720), phnH (OZ401_002729); alpha-D-ribose 1-methylphosphonate 5-triphosphate synthase subunit PhnG: phnG (OZ401_002721), phnG (OZ401_002728).
  alpha-D-Ribose 1-methylphosphonate 5-triphosphate => alpha-D-Ribose 1-methylphosphonate 5-phosphate. alpha-D-Ribose 1-methylphosphonate 5-triphosphate + H2O <=> alpha-D-Ribose 1-methylphosphonate 5-phosphate + Diphosphate (R10186, EC 3.6.1.63). Catalysed by alpha-D-ribose 1-methylphosphonate 5-triphosphate diphosphatase: OZ401_002715, phnM (OZ401_002734).
  alpha-D-Ribose 1-methylphosphonate 5-phosphate => Methane + alpha-D-Ribose 1,2-cyclic phosphate 5-phosphate. alpha-D-Ribose 1-methylphosphonate 5-phosphate + S-Adenosyl-L-methionine + Reduced acceptor <=> alpha-D-Ribose 1,2-cyclic phosphate 5-phosphate + Methane + L-Methionine + 5'-Deoxyadenosine + Acceptor (R10204, EC 4.7.1.1). Catalysed by alpha-D-ribose 1-methylphosphonate 5-phosphate C-P lyase: OZ401_002718, OZ401_002731.

Name of this pathway: Phosphonate and phosphinate metabolism - Candidatus Chlorohelix allophototropha
KEGG pathway call00440
Class: Metabolism > Metabolism of other amino acids

Natural products containing carbon-phosphorous bonds, so-called C-P compounds, are derivatives of phosphonate and phosphinate with substitution of alkyl group for hydrogen of phosphorus-hydrogen bonds. C-P compounds have been found in many organisms, but only protists and bacteria, mostly Actinobacteria, have biosynthetic capacity. A common reaction in the biosynthetic pathway is C-P bond forming reaction from phosphoenolpyruvate (PEP) to phosphonopyruvate (PnPy) catalyzed by PEP phosphomutase. 2-Aminoethylphosphonate (AEP) is the most abundant C-P compound in the natural world. AEP derivatives include phosphonoprotein, phosphonoglycan, and phosphonolipid. Other known C-P compounds are bioactive substances used in medicine (antibiotics) and agriculture (herbicide) such as fosfomycin, FR-33289, rhizocticin, and bialaphos.
